One subsystem of EMBL GEMs Aliifodinibius roseus DSM 21986, a genome-scale metabolic model of Aliifodinibius roseus DSM 21986: 6 reactions and 5 genes.
The model file names no subsystems; reactions are grouped by the subsystem or pathway that their identifiers have in BiGG, VMH, KEGG or MetaCyc, so a group may be only a fragment of its pathway.

- ATP + Deamino-NAD+ + L-Glutamine + H2O => AMP + L-Glutamate + H+ + NAD+ + Diphosphate in the cytosol. Nicotinate-mononucleotide adenylyltransferase (EC 6.3.5.1), encoded by WP_073067305.1.
- H2O + NMN => Phosphate + N Ribosylnicotinamide C11H15N2O5 in the cytosol. Nicotinamide ribonucleotide phosphohydrolase (EC 3.1.3.5), encoded by WP_073060200.1 or WP_073061520.1.
- Phosphate + N Ribosylnicotinamide C11H15N2O5 <=> H+ + Nicotinamide + Alpha-D-Ribose 1-phosphate in the cytosol. Purine nucleoside phosphorylase (EC 2.4.2.1), encoded by WP_073062197.1 or WP_073063971.1.
- H+ + Nicotinate + Alpha-D-Ribose 1-phosphate => Phosphate + Nicotinate D-ribonucleoside in the cytosol. Nucleotide phosphatase (EC 2.4.2.1), encoded by WP_073062197.1 or WP_073063971.1.
- ATP + Nicotinate D-ribonucleoside => ADP + H+ + Nicotinate D-ribonucleotide in the cytosol. Nicotinate D-ribonucleotide synthase (ATP) (EC 2.7.1.173), encoded by WP_073061520.1.
- H2O + Nicotinate D-ribonucleotide => Phosphate + Nicotinate D-ribonucleoside in the cytosol. 5'-nucleotidase (EC 3.1.3.5), encoded by WP_073060200.1.

Genes: WP_073067305.1, WP_073061520.1, WP_073060200.1, WP_073062197.1, WP_073063971.1

Subsystem: NAD Metabolism